A KEGG organism pathway
Organism: Sciurus carolinensis (gray squirrel) (Eukaryotes > Animals > Mammals > Rodents)
Genes are placed on KEGG's reference pathway by orthology. The organism may not use every step.

Interactions and regulation (reference wiring, genes placed by orthology)
* 124974743 [IGH] activates Fcgr2a.
* Fcgr2a indirectly activates Rac1/124971456 [RAC1].
* Rac1/124971456 [RAC1] activates the complex of Wasf1/Wasf2/Wasf3 + Abi1 + Cyfip1 + Brk1.
* Src activates Fcgr2a by phosphorylation.
* Cyth2 group (Cyth2, Cyth3, Cyth1, Cyth4) activates Arf6.
* Arf6 activates Arf1/124980551 [ARF1_2]/124981315 [ARF1_2].
* Arf1/124980551 [ARF1_2]/124981315 [ARF1_2] activates the complex of Wasf1/Wasf2/Wasf3 + Abi1 + Cyfip1 + Brk1.
* Arhgef1 activates Rhoa/124976920 [RHOA]/124989136 [RHOA] and Cdc42/124990642 [CDC42]/124993558 [CDC42].
* Cdc42/124990642 [CDC42]/124993558 [CDC42] indirectly activates Actb group (Actb, Actg1, 124958454 [ACTB_G1], 124971792 [ACTB_G1], 124976675 [ACTB_G1], 124982432 [ACTB_G1], 124984855 [ACTB_G1]).
* Rhoa/124976920 [RHOA]/124989136 [RHOA] indirectly activates Actb group.
* Wasf1/Wasf2/Wasf3 activates Actr2 group (Actr2, Actr3, Actr3b, Arpc5, Arpc5l, Arpc3, Arpc1b, Arpc1a, Arpc2, 124983982 [ARPC5], 124961941 [ARPC3], 124969465 [ARPC3], 124980015 [ARPC3], 124987969 [ARPC3]).
* Actr2 group activates Actb group.
* Myo1f group (Myo1f, Myo1e, Myo1b, Myo1c, Myo1d, Myo1a, Myo1h, Myo1g, Myo5b, Myo5a, Myo5c, Myo6, Myo10, Myh14, Myh11, Myh10, Myh9) binds Actb group.
* Rac1/124971456 [RAC1] activates Wasf2.
* Wasf2 activates Actr2 group.
* F2 activates Lpar1 group (Lpar1, Lpar2, Lpar4, Lpar5, F2r).
* Lpar1 group activates Gna13/124970276 [GNA12]/124973058 [GNA13].
* Gna13/124970276 [GNA12]/124973058 [GNA13] activates Arhgef1/Arhgef11/Arhgef12.
* Arhgef1/Arhgef11/Arhgef12 activates Rhoa/124976920 [RHOA]/124989136 [RHOA].
* Rhoa/124976920 [RHOA]/124989136 [RHOA] activates Rock1/Rock2.
* 1-Acyl-sn-glycerol 3-phosphate activates Lpar1 group.
* Nherf1 activates Ezr.
* Ezr indirectly activates Rhoa/124976920 [RHOA]/124989136 [RHOA].
* Tubal3 group (Tubal3, Tuba4a, Tuba1a, Tuba8, 124961678 [TUBA], 124978858 [TUBA], 124982222 [TUBA], 124990413 [TUBA], 124990575 [TUBA], 124990878 [TUBA], 124992512 [TUBA]) inhibits Arhgef2.
* Arhgef2 activates Rhoa/124976920 [RHOA]/124989136 [RHOA].
* Cdc42/124990642 [CDC42]/124993558 [CDC42] activates Wasl.
* Wasl activates Actr2 group.
* Tubb4b group (Tubb4b, Tubb6, Tubb3, Tubb4a, Tubb1, Tubb, 124986665 [TUBB], 124988155 [TUBB], 124989446 [TUBB], 124989671 [TUBB], 124990586 [TUBB]) inhibits Arhgef2.
* Il1r1 activates the complex of Myd88 + Tirap.
* Ptpn6/Ptpn11 inhibits Traf6.
* Traf6 activates the complex of Tab1/Tab2/Tab3 + Map3k7.
* The complex of Tab1/Tab2/Tab3 + Map3k7 activates the complex of Ikbkb + Chuk + Ikbkg by phosphorylation.
* The complex of Tab1/Tab2/Tab3 + Map3k7 indirectly activates Mapk3/Mapk1, Mapk8/Mapk9/Mapk10 and Mapk12 group (Mapk12, Mapk11, Mapk14, Mapk13, 124978202 [P38]).
* The complex of Ikbkb + Chuk + Ikbkg phosphorylates Nfkbia/Nfkbib.
* Nfkbia/Nfkbib dissociates from the complex of Rela + Nfkb1.
* The complex of Rela + Nfkb1 induces expression of Tnf, Il6 and Cxcl8/124994380 [IL8].
* Mapk8/Mapk9/Mapk10 activates Fos/Fam228a/Jun by phosphorylation.
* Fos/Fam228a/Jun induces expression of Tnf, Il6 and Cxcl8/124994380 [IL8].
* Mapk3/Mapk1 activates Fos/Fam228a/Jun by phosphorylation.
* Mapk12 group activates Fos/Fam228a/Jun by phosphorylation.
* Nck1/Nck2 activates Wipf1/Wipf2/Wipf3.
* Wipf1/Wipf2/Wipf3 activates Wasl.
* Lipopolysaccharide activates Tlr4.
* Tlr4 activates the complex of Myd88 + Tirap.
* Myd88 activates Irak1/Irak4.
* Irak1/Irak4 activates Traf6.
* Rps3 activates Rela.
* Tnf activates Tnfrsf1a.
* Tnfrsf1a activates Tradd and the complex of Fadd + Tradd.
* Tradd activates Traf2.
* Traf2 activates Ripk1.
* Ripk1 activates the complex of Tab1/Tab2/Tab3 + Map3k7.
* The complex of Fadd + Tradd activates Casp8.
* Casp8 activates Casp3/124972492 [CASP3] and Casp7.
* Gapdh group (Gapdh, 124965293 [GAPDH], 124968263 [GAPDH], 124987466 [GAPDH]) activates Traf2.
* Tnfsf10 activates 124983904 [TNFRSF10A_B].
* 124983904 [TNFRSF10A_B] activates Fadd.
* Fadd activates Casp8.
* Faslg activates Fas.
* Fas activates Fadd.
* Tmbim6 inhibits Bak1/124974602 [BAK]/124988289 [BAK] and Bax.
* Bax indirectly activates 124961943 [CYC] group (124961943 [CYC], 124962143 [CYC], 124962144 [CYC], 124962145 [CYC], 124962146 [CYC], 124965714 [CYC], 124970186 [CYC], 124979232 [CYC], 124980035 [CYC], 124991556 [CYC], 124991711 [CYC], 124994683 [CYC]).
* 124961943 [CYC] group activates Casp9.
* Casp9 activates Casp3/124972492 [CASP3] and Casp7.
* Bak1/124974602 [BAK]/124988289 [BAK] indirectly activates 124961943 [CYC] group.
* Abcf2 indirectly inhibits Casp9.
* Naip activates Nlrp4.
* Nlrp4 activates the complex of Pycard + 124958768 [CASP1].
* Nlrp3 activates the complex of Pycard + 124958768 [CASP1].
* Lipopolysaccharide activates 124960571 [CASP4]/124960664 [CASP4].
* 124960571 [CASP4]/124960664 [CASP4] activates 124958768 [CASP1].
* 124958768 [CASP1] activates Il18.

Genes
* 124965293: LOW QUALITY PROTEIN: glyceraldehyde-3-phosphate dehydrogenase-like [K00134; EC 1.2.1.12]
* 124968263: glyceraldehyde-3-phosphate dehydrogenase-like [K00134; EC 1.2.1.12]
* Gapdh (124983457): glyceraldehyde-3-phosphate dehydrogenase isoform X1 [K00134; EC 1.2.1.12]
* 124987466: glyceraldehyde-3-phosphate dehydrogenase-like [K00134; EC 1.2.1.12]
* F2 (124960707): prothrombin-like isoform X1 [K01313; EC 3.4.21.5]
* 124958768: caspase-1-like isoform X1 [K01370; EC 3.4.22.36]
* Bax (124966672): apoptosis regulator BAX [K02159]
* 124972492: LOW QUALITY PROTEIN: caspase-3-like [K02187; EC 3.4.22.56]
* Casp3 (124983898): caspase-3 isoform X1 [K02187; EC 3.4.22.56]
* Fadd (124960510): FAS-associated death domain protein [K02373]
* Nfkb1 (124994613): nuclear factor NF-kappa-B p105 subunit [K02580]
* Nfkbib (124966815): NF-kappa-B inhibitor beta [K02581]
* Ripk1 (124989445): receptor-interacting serine/threonine-protein kinase 1-like [K02861; EC 2.7.11.1]
* Rps3 (124960550): small subunit ribosomal protein S3e [K02985]
* Tnf (124988890): tumor necrosis factor superfamily, member 2 [K03156]
* Tnfrsf1a (124984003): tumor necrosis factor receptor superfamily member 1A-like [K03158]
* Tradd (124966312): tumor necrosis factor receptor type 1-associated DEATH domain protein [K03171]
* Traf2 (124964641): TNF receptor-associated factor 2 isoform X1 [K03173; EC 2.3.2.27]
* Traf6 (124959952): TNF receptor-associated factor 6 [K03175; EC 2.3.2.27]
* F2r (124986986): coagulation factor II (thrombin) receptor [K03914]
* Lpar4 (124972176): lysophosphatidic acid receptor 4 [K04275]
* Lpar1 (124964952): lysophosphatidic acid receptor 1 isoform X1 [K04289]
* Lpar2 (124968969): lysophosphatidic acid receptor 2 [K04291]
* 124970276: guanine nucleotide-binding protein subunit alpha-12 [K04346]
* Mapk3 (124970294): mitogen-activated protein kinase 3 [K04371; EC 2.7.11.24]
* Mapk1 (124990635): LOW QUALITY PROTEIN: mitogen-activated protein kinase 1-like [K04371; EC 2.7.11.24]
* Fos (124977967): protein c-Fos [K04379]
* Il1r1 (124962993): interleukin-1 receptor type 1-like isoform X1 [K04386]
* Faslg (124962014): tumor necrosis factor ligand superfamily member 6 [K04389]
* Fas (124984583): tumor necrosis factor receptor superfamily member 6-like isoform X1 [K04390]
* Rac1 (124970154): ras-related C3 botulinum toxin substrate 1 isoform X1 [K04392]
* 124971456: ras-related C3 botulinum toxin substrate 1-like [K04392]
* Cdc42 (124980858): cell division control protein 42 homolog isoform X1 [K04393]
* 124990642: cell division control protein 42 homolog [K04393]
* 124993558: cell division control protein 42 homolog [K04393]
* 124960571: caspase-1-like isoform X1 [K04394; EC 3.4.22.57, 3.4.22.64]
* 124960664: caspase-4-like isoform X1 [K04394; EC 3.4.22.57, 3.4.22.64]
* Casp7 (124985521): caspase-7 [K04397; EC 3.4.22.60]
* Casp8 (124980441): caspase-8-like isoform X1 [K04398; EC 3.4.22.61]
* Casp9 (124966493): caspase-9-like [K04399; EC 3.4.22.62]
* Tab1 (124983359): TAK1-binding protein 1 [K04403]
* Tab2 (124988761): TAK1-binding protein 2 [K04404]
* Pak1 (124958584): serine/threonine-protein kinase PAK 1 [K04409; EC 2.7.11.1]
* Pak2 (124992680): serine/threonine-protein kinase PAK 2 [K04410; EC 2.7.11.1]
* 124992782: serine/threonine-protein kinase PAK 2-like [K04410; EC 2.7.11.1]
* 124993680: LOW QUALITY PROTEIN: serine/threonine-protein kinase PAK 2-like [K04410; EC 2.7.11.1]
* 124993681: serine/threonine-protein kinase PAK 2-like [K04410; EC 2.7.11.1]
* Map3k7 (124988810): mitogen-activated protein kinase kinase kinase 7 isoform X1 [K04427; EC 2.7.11.25]
* Mapk8 (124984745): mitogen-activated protein kinase 8 isoform X1 [K04440; EC 2.7.11.24]
* Mapk9 (124986765): mitogen-activated protein kinase 9 isoform X1 [K04440; EC 2.7.11.24]
* Mapk10 (124994121): mitogen-activated protein kinase 10 isoform X1 [K04440; EC 2.7.11.24]
* 124978202: mitogen-activated protein kinase 14-like isoform X1 [K04441; EC 2.7.11.24]
* Mapk12 (124982485): mitogen-activated protein kinase 12 isoform X1 [K04441; EC 2.7.11.24]
* Mapk11 (124982486): LOW QUALITY PROTEIN: mitogen-activated protein kinase 11-like [K04441; EC 2.7.11.24]
* Mapk14 (124988515): mitogen-activated protein kinase 14 isoform X1 [K04441; EC 2.7.11.24]
* Mapk13 (124989076): mitogen-activated protein kinase 13 [K04441; EC 2.7.11.24]
* Fam228a (124963740): transcription factor AP-1 [K04448]
* Jun (124991717): transcription factor AP-1 [K04448]
* Chuk (124985256): inhibitor of nuclear factor kappa-B kinase subunit alpha isoform X1 [K04467; EC 2.7.11.10]
* 124976920: transforming protein RhoA-like [K04513]
* 124989136: transforming protein RhoA-like isoform X1 [K04513]
* Rhoa (124993416): transforming protein RhoA [K04513]
* Rock1 (124965296): rho-associated protein kinase 1 isoform X1 [K04514; EC 2.7.11.39]
* 124973058: LOW QUALITY PROTEIN: guanine nucleotide-binding protein subunit alpha-13-like [K04639]
* Gna13 (124979863): LOW QUALITY PROTEIN: guanine nucleotide-binding protein subunit alpha-13-like [K04639]
* Tnfsf10 (124993468): tumor necrosis factor ligand superfamily member 10-like isoform X1 [K04721]
* 124983904: tumor necrosis factor receptor superfamily member 10A-like isoform X1 [K04722]
* Myd88 (124968831): myeloid differentiation primary response protein MyD88 [K04729]
* Irak1 (124972468): interleukin-1 receptor-associated kinase 1-like isoform X1 [K04730; EC 2.7.11.1]
* Irak4 (124983710): interleukin-1 receptor-associated kinase 4 isoform X1 [K04733; EC 2.7.11.1]
* Nfkbia (124978214): NF-kappa-B inhibitor alpha [K04734]
* Rela (124960546): transcription factor p65 [K04735]
* Tirap (124960254): toll-interleukin 1 receptor (TIR) domain-containing adaptor protein [K05403]
* Il6 (124990183): interleukin 6 [K05405]
* Il18 (124959757): interleukin 18 [K05482]
* Baiap2 (124979799): brain-specific angiogenesis inhibitor 1-associated protein 2 isoform X1 [K05627]
* 124958454: actin, muscle-like [K05692]
* Actb (124969779): actin, cytoplasmic 1 [K05692]
* 124971792: actin, cytoplasmic 1-like [K05692]
* 124976675: actin, cytoplasmic 2-like [K05692]
* Actg1 (124979796): actin, cytoplasmic 2 [K05692]
* 124982432: actin, cytoplasmic 1-like [K05692]
* 124984855: actin, cytoplasmic 1-like [K05692]
* Ptpn6 (124983713): tyrosine-protein phosphatase non-receptor type 6 isoform X1 [K05697; EC 3.1.3.48]
* Tjp1 (124975977): tight junction protein 1 [K05701]
* Fyn (124988460): tyrosine-protein kinase Fyn isoform X1 [K05703; EC 2.7.10.2]
* Src (124977049): proto-oncogene tyrosine-protein kinase Src isoform X1 [K05704; EC 2.7.10.2]
* Itgb1 (124961697): integrin beta-1 isoform X1 [K05719]
* Pak3 (124971789): serine/threonine-protein kinase PAK 3 isoform X1 [K05733; EC 2.7.11.1]
* Wasf2 (124980718): WAS protein family, member 2 [K05748]
* Cyfip1 (124977644): cytoplasmic FMR1-interacting protein 1 isoform X1 [K05749]
* Brk1 (124971122): chromosome 3 open reading frame 10 [K05752]
* Wasf1 (124987968): WAS protein family, member 1 [K05753]
* Arpc5 (124961735): actin-related protein 2/3 complex subunit 5 [K05754]
* Arpc5l (124965011): actin-related protein 2/3 complex subunit 5-like protein isoform X1 [K05754]
* 124983982: LOW QUALITY PROTEIN: actin-related protein 2/3 complex subunit 5-like [K05754]
* 124961941: actin-related protein 2/3 complex subunit 3-like [K05756]
* 124969465: actin-related protein 2/3 complex subunit 3-like [K05756]
* 124980015: actin-related protein 2/3 complex subunit 3 [K05756]
* 124987969: actin-related protein 2/3 complex subunit 3-like [K05756]
* Arpc3 (124991651): actin-related protein 2/3 complex subunit 3 [K05756]
* Arpc1b (124970003): actin-related protein 2/3 complex subunit 1B isoform X1 [K05757]
* Arpc1a (124970309): actin-related protein 2/3 complex subunit 1A [K05757]
* Arpc2 (124979685): actin-related protein 2/3 complex subunit 2 [K05758]
* Wasf3 (124985513): WAS protein family, member 3 [K06083]
* Cldn25 (124958071): putative claudin-25 [K06087]
* Cldn19 (124961321): claudin-19 [K06087]
* Cldn6 (124970096): claudin-6 isoform X1 [K06087]
* Cldn9 (124970098): claudin-9 [K06087]
* Cldn3 (124970156): claudin-3 [K06087]
* Cldn4 (124970343): claudin-4 [K06087]
* Cldn15 (124970511): claudin-15 isoform X1 [K06087]
* Cldn2 (124971326): claudin-2 [K06087]
* Cldn34 (124973561): claudin-34-like [K06087]
* Cldn7 (124979596): claudin-7 [K06087]
* 124981916: putative claudin-24 [K06087]
* Cldn22 (124983086): claudin-22-like [K06087]
* Cldn23 (124983153): claudin-23 [K06087]
* Cldn10 (124984601): claudin-10 isoform X1 [K06087]
* Cldn20 (124988159): claudin-20-like [K06087]
* Cldn12 (124990694): claudin-12 [K06087]
* Cldn5 (124990896): claudin-5 [K06087]
* Cldn18 (124992371): claudin-18 isoform X1 [K06087]
* Cldn1 (124993128): claudin-1 [K06087]
* Cldn16 (124993130): claudin-16 [K06087]
* Cldn14 (124993193): claudin-14 [K06087]
* Cldn8 (124993270): claudin-8 [K06087]
* Cldn17 (124993271): claudin-17 [K06087]
* Cldn11 (124993420): claudin-11 [K06087]
* Ocln (124987484): occludin [K06088]
* Cttn (124958529): src substrate cortactin isoform X1 [K06106]
* Hcls1 (124992887): hematopoietic lineage cell-specific protein [K06106]
* Abcf2 (124990728): ATP-binding cassette, subfamily F, member 2 [K06185]
* Fcgr2a (124993167): low affinity immunoglobulin gamma Fc region receptor III-like isoform X1 [K06472]
* Abl1 (124965033): tyrosine-protein kinase ABL1 isoform X1 [K06619; EC 2.7.10.2]
* 124974743: uncharacterized protein LOC124974743 [K06856]
* Ikbkb (124983354): inhibitor of nuclear factor kappa-B kinase subunit beta isoform X1 [K07209; EC 2.7.11.10]
* Ikbkg (124971778): inhibitor of nuclear factor kappa-B kinase subunit gamma [K07210]
* Ptpn11 (124990645): tyrosine-protein phosphatase non-receptor type 11 isoform X1 [K07293; EC 3.1.3.48]
* Nck1 (124992992): NCK adaptor protein 1 [K07365]
* 124961678: tubulin alpha-8 chain isoform X1 [K07374]
* Tubal3 (124961964): tubulin alpha chain-like 3 [K07374]
* 124978858: tubulin alpha-1D chain [K07374]
* Tuba4a (124978859): tubulin alpha-4A chain [K07374]
* 124982222: tubulin alpha-1B chain isoform X1 [K07374]
* Tuba1a (124982223): tubulin alpha-1A chain [K07374]
* Tuba8 (124982391): tubulin alpha-8 chain [K07374]
* 124990413: tubulin alpha-3 chain-like isoform X1 [K07374]
* 124990575: tubulin alpha-3 chain [K07374]
* 124990878: tubulin alpha-3 chain [K07374]
* 124992512: tubulin alpha-1A chain-like [K07374]
* Tubb4b (124964452): tubulin beta-4B chain [K07375]
* Tubb6 (124965280): tubulin beta-5 chain [K07375]
* Tubb3 (124966012): tubulin beta-3 chain [K07375]
* Tubb4a (124968782): tubulin beta-4A chain [K07375]
* Tubb1 (124978255): tubulin beta-1 chain [K07375]
* 124986665: tubulin beta chain-like [K07375]
* Tubb (124988071): tubulin beta chain [K07375]
* 124988155: tubulin beta-2A chain [K07375]
* 124989446: tubulin beta-2A chain-like [K07375]
* 124989671: tubulin beta-2B chain [K07375]
* 124990586: tubulin beta chain-like [K07375]
* Arhgef12 (124958195): rho guanine nucleotide exchange factor 12 isoform X1 [K07532]
* Rab1a (124963464): ras-related protein Rab-1A [K07874]
* Arf1 (124975079): ADP-ribosylation factor 1 [K07937]
* 124980551: ADP-ribosylation factor 2 [K07937]
* 124981315: ADP-ribosylation factor 2-like [K07937]
* Arf6 (124977409): ADP-ribosylation factor 6 [K07941]
* Ezr (124988473): ezrin [K08007]
* Lpar5 (124983329): lysophosphatidic acid receptor 5 [K08390]
* 124961943: cytochrome c [K08738]
* 124962143: cytochrome c [K08738]
* 124962144: cytochrome c [K08738]
* 124962145: cytochrome c [K08738]
* 124962146: cytochrome c [K08738]
* 124965714: cytochrome c [K08738]
* 124970186: cytochrome c [K08738]
* 124979232: cytochrome c [K08738]
* 124980035: cytochrome c [K08738]
* 124991556: cytochrome c [K08738]
* 124991711: cytochrome c [K08738]
* 124994683: cytochrome c [K08738]
* 124994380: interleukin 8 [K10030]
* Cxcl8 (124994632): interleukin 8 [K10030]
* Tlr4 (124964909): toll-like receptor 4 [K10160]
* Myh14 (124966584): myosin-14 isoform X1 [K10352]
* Myh11 (124970477): myosin-11 isoform X1 [K10352]
* Myh10 (124980752): myosin-10 isoform X1 [K10352]
* Myh9 (124981919): myosin-9 [K10352]
* Myo1f (124968914): unconventional myosin-If [K10356]
* Myo1e (124975765): unconventional myosin-Ie [K10356]
* Myo1b (124979230): unconventional myosin-Ib isoform X1 [K10356]
* Myo1c (124979802): unconventional myosin-Ic isoform X1 [K10356]
* Myo1d (124981167): LOW QUALITY PROTEIN: unconventional myosin-Id-like [K10356]
* Myo1a (124983087): unconventional myosin-Ia isoform X1 [K10356]
* Myo1h (124991129): unconventional myosin-Ih [K10356]
* Myo1g (124991820): unconventional myosin-Ig isoform X1 [K10356]
* Myo5b (124965443): unconventional myosin-Vb isoform X1 [K10357]
* Myo5a (124976100): unconventional myosin-Va isoform X1 [K10357]
* Myo5c (124977330): unconventional myosin-Vc isoform X1 [K10357]
* Myo6 (124988381): unconventional myosin-VI [K10358]
* Nucleolin (124981139): nucleolin [K11294]
* 124984896: LOW QUALITY PROTEIN: nucleolin-like [K11294]
* Arhgef1 (124967283): rho guanine nucleotide exchange factor 1 isoform X1 [K12330]
* Arhgef11 (124983085): rho guanine nucleotide exchange factor 11 isoform X1 [K12331]
* Myo10 (124986577): myosin X [K12559]
* Arhgef2 (124971396): rho guanine nucleotide exchange factor 2 isoform X1 [K12791]
* Tab3 (124972381): TAK1-binding protein 3 [K12793]
* Pycard (124970062): apoptosis-associated speck-like protein containing a CARD [K12799]
* Nlrp3 (124974014): NACHT, LRR and PYD domains-containing protein 3-like isoform X1 [K12800]
* Naip (124987641): baculoviral IAP repeat-containing protein 1-like isoform X1 [K12807]
* Nherf1 (124980876): sodium/hydrogen exchange regulatory cofactor NHE-RF1 [K13365]
* Sec24c (124984863): protein transport protein Sec24C isoform X1 [K14007]
* Sec24a (124986631): LOW QUALITY PROTEIN: protein transport protein Sec24A-like [K14007]
* Sec24d (124994461): protein transport protein Sec24D-like isoform X1 [K14007]
* Sec24b (124994861): protein transport protein Sec24B isoform X1 [K14007]
* 124974602: bcl-2 homologous antagonist/killer-like [K14021]
* 124988289: bcl-2 homologous antagonist/killer-like [K14021]
* Bak1 (124988679): bcl-2 homologous antagonist/killer [K14021]
* Actr2 (124963311): actin-related protein 2 isoform X1 [K17260]
* Rock2 (124962770): rho-associated protein kinase 2 isoform X1 [K17388; EC 2.7.11.39]
* Cyth2 (124967459): cytohesin-2 isoform X1 [K18441]
* Cyth3 (124970267): cytohesin-3 [K18441]
* Cyth1 (124979206): cytohesin-1 isoform X1 [K18441]
* Cyth4 (124983371): cytohesin-4 [K18441]
* Actr3 (124979901): actin-related protein 3 [K18584]
* Actr3b (124991594): LOW QUALITY PROTEIN: actin-related protein 3B-like [K18584]
* Wipf1 (124980100): WAS/WASL-interacting protein family member 1 [K19475]
* Wipf2 (124980415): WAS/WASL-interacting protein family member 2 [K19475]
* Wipf3 (124991350): WAS/WASL-interacting protein family member 3-like [K19475]
* Nck2 (124963574): NCK adaptor protein 2 [K19862]
* Baiap2l1 (124969999): LOW QUALITY PROTEIN: brain-specific angiogenesis inhibitor 1-associated protein 2-like protein 1 [K20127]
* Tmed10 (124976728): transmembrane emp24 domain-containing protein 10 [K20352]
* Tmbim6 (124982971): Bax inhibitor 1 [K21889]
* Nlrp4 (124966225): NACHT, LRR and PYD domains-containing protein 4-like [K22265]
* Wasl (124990966): neural Wiskott-Aldrich syndrome protein [K23612]
* Abi1 (124962320): abl interactor 1 [K23649]

This pathway is Pathogenic Escherichia coli infection - Sciurus carolinensis (gray squirrel).
KEGG pathway ncar05130
Class: Human Diseases > Infectious disease: bacterial
